A KEGG organism pathway
Organism: Halobacterium litoreum (Prokaryotes > Archaea > Methanobacteriota > Halobacterium)
Projected from a reference pathway through KEGG orthologs, so not all of it need apply to this organism.

## Reactions
trans,trans-Farnesyl diphosphate => Presqualene diphosphate. 2 trans,trans-Farnesyl diphosphate <=> Diphosphate + Presqualene diphosphate (R00702, EC 2.5.1.21). Catalysed by farnesyl-diphosphate farnesyltransferase: LT972_09210, LT972_12210.
Presqualene diphosphate => Squalene. Presqualene diphosphate + NADPH + H+ <=> Diphosphate + Squalene + NADP+ (R02872, EC 2.5.1.21). Catalysed by farnesyl-diphosphate farnesyltransferase: LT972_09210, LT972_12210.

This pathway is Steroid biosynthesis - Halobacterium litoreum.
KEGG pathway hlu00100
Class: Metabolism > Lipid metabolism
